Pathway: Arachidonic acid metabolism - Haliotis rufescens (red abalone)
KEGG pathway hrf00590
Organism: Haliotis rufescens (red abalone) (Eukaryotes > Animals > other Protostomes > Mollusks)
The steps and any description are KEGG's general ones. This genome's genes are matched to them by orthology.
Class: Metabolism > Lipid metabolism

Reactions:
* Phosphatidylcholine <=> Arachidonate. Phosphatidylcholine + H2O <=> 1-Acyl-sn-glycero-3-phosphocholine + Arachidonate (R01317, EC 3.1.1.4). Catalysed by secretory phospholipase A2: 124114613, 124126741, 124132093, 124132941, 124133450, 124140274, 124153085; phospholipase B1, membrane-associated: 124134780; cytosolic phospholipase A2: 124116949, 124144832; calcium-independent phospholipase A2: 124144553; HRAS-like suppressor 3: 124119083, 124121295, 124142766, 124142773, 124142834, 124142856.
* Arachidonate => Prostaglandin G2. Arachidonate + 2 Oxygen <=> Prostaglandin G2 (R01590, EC 1.14.99.1). Catalysed by prostaglandin-endoperoxide synthase 2: 124144833.
* Prostaglandin G2 => Prostaglandin H2. Prostaglandin H2 + Acceptor + H2O <=> Prostaglandin G2 + Reduced acceptor (R00073, EC 1.14.99.1). Catalysed by prostaglandin-endoperoxide synthase 2: 124144833.
* Prostaglandin F2alpha => 15-Keto-prostaglandin F2alpha. Prostaglandin F2alpha + NAD+ <=> 15-Keto-prostaglandin F2alpha + NADH + H+ (R02683, EC 1.1.1.141). Catalysed by 15-hydroxyprostaglandin dehydrogenase (NAD): 124111639, 124111666, 124114067, 124136449, 124136450, 124136699, 124136701, 124136702, 124136914, 124136915, 124145084, 124149504, 124150079, 124150352, 124152231, 125382076, 125382091.
* Prostaglandin H2 <=> Prostaglandin E2 (R02265, EC 5.3.99.3). Catalysed by microsomal prostaglandin-E synthase 2: 124144770; cytosolic prostaglandin-E synthase: 124130851.
* Prostaglandin E2 => (5Z,13E)-11alpha-Hydroxy-9,15-dioxoprost-5,13-dienoate. Prostaglandin E2 + NAD+ <=> (5Z,13E)-11alpha-Hydroxy-9,15-dioxoprost-5,13-dienoate + NADH + H+ (R02580, EC 1.1.1.141). Catalysed by 15-hydroxyprostaglandin dehydrogenase (NAD): 124111639, 124111666, 124114067, 124136449, 124136450, 124136699, 124136701, 124136702, 124136914, 124136915, 124145084, 124149504, 124150079, 124150352, 124152231, 125382076, 125382091.
* (5Z,13E)-11alpha-Hydroxy-9,15-dioxoprost-5,13-dienoate => (5Z)-11alpha-Hydroxy-9,15-dioxoprostanoate. (5Z)-11alpha-Hydroxy-9,15-dioxoprostanoate + NAD+ <=> (5Z,13E)-11alpha-Hydroxy-9,15-dioxoprost-5,13-dienoate + NADH + H+ (R04556, EC 1.3.1.48). Catalysed by prostaglandin reductase 3: 124143982; prostaglandin reductase 1: 124118139, 124133092, 124133858, 124133859, 124133860, 124133861, 124133899; prostaglandin reductase 2: 124151475.
* (5Z,13E)-11alpha-Hydroxy-9,15-dioxoprost-5,13-dienoate => (5Z)-11alpha-Hydroxy-9,15-dioxoprostanoate. (5Z)-11alpha-Hydroxy-9,15-dioxoprostanoate + NADP+ <=> (5Z,13E)-11alpha-Hydroxy-9,15-dioxoprost-5,13-dienoate + NADPH + H+ (R04557, EC 1.3.1.48). Catalysed by prostaglandin reductase 3: 124143982; prostaglandin reductase 1: 124118139, 124133092, 124133858, 124133859, 124133860, 124133861, 124133899; prostaglandin reductase 2: 124151475.
* Prostaglandin E2 => Prostaglandin F2alpha. Prostaglandin F2alpha + NADP+ <=> Prostaglandin E2 + NADPH + H+ (R02581, EC 1.1.1.184, 1.1.1.189). Catalysed by carbonyl reductase 1: 124114997, 124132940, 124146840, 124147500, 124147533, 124147534, 124147536; carbonyl reductase 3: 124147501.
* Prostaglandin H2 <=> Prostaglandin D2 (R02266, EC 5.3.99.2). Catalysed by prostaglandin-H2 D-isomerase / glutathione transferase: 124136334, 124136335, 124136336, 124136338, 124136339, 124136342, 124136344, 124136380, 124136410.
* Prostaglandin H2 => Prostaglandin F2alpha. Thioredoxin + Prostaglandin H2 <=> Thioredoxin disulfide + Prostaglandin F2alpha (R09506, EC 1.11.1.20). Catalysed by prostamide/prostaglandin F2alpha synthase: 124117723.
* 15(S)-HPETE => (15S)-15-Hydroxy-5,8,11-cis-13-trans-eicosatetraenoate. 2 Glutathione + 15(S)-HPETE <=> Glutathione disulfide + (15S)-15-Hydroxy-5,8,11-cis-13-trans-eicosatetraenoate + H2O (R07035, EC 1.11.1.12). Catalysed by phospholipid-hydroperoxide glutathione peroxidase: 124116706.
* 15(S)-HPETE <=> 15H-11,12-EETA (R07042, EC 1.14.14.1). Catalysed by cytochrome P450 family 2 subfamily C: 124113633; cytochrome P450 family 2 subfamily J: 124113283, 124118458, 124118459, 124140343, 124140344, 124144343, 124144711, 124147838, 124147839, 124147840, 124152329.
* 15H-11,12-EETA => 11,12,15-THETA. 15H-11,12-EETA + H2O <=> 11,12,15-THETA (R07044, EC 1.14.14.1). Catalysed by cytochrome P450 family 2 subfamily J: 124113283, 124118458, 124118459, 124140343, 124140344, 124144343, 124144711, 124147838, 124147839, 124147840, 124152329.
* 15(S)-HPETE <=> 11H-14,15-EETA (R07043, EC 1.14.14.1). Catalysed by cytochrome P450 family 2 subfamily C: 124113633; cytochrome P450 family 2 subfamily J: 124113283, 124118458, 124118459, 124140343, 124140344, 124144343, 124144711, 124147838, 124147839, 124147840, 124152329.
* 11H-14,15-EETA => 11,14,15-THETA. 11H-14,15-EETA + H2O <=> 11,14,15-THETA (R07045, EC 1.14.14.1). Catalysed by cytochrome P450 family 2 subfamily J: 124113283, 124118458, 124118459, 124140343, 124140344, 124144343, 124144711, 124147838, 124147839, 124147840, 124152329.
* Arachidonate => 5(S)-HPETE. Arachidonate + Oxygen <=> 5(S)-HPETE (R01595, EC 1.13.11.34). Catalysed by arachidonate 5-lipoxygenase: 124111845, 124113998, 124114830, 124115001, 124115002, 124123794, 124143720.
* 5(S)-HPETE => Leukotriene A4. 5(S)-HPETE <=> Leukotriene A4 + H2O (R03058, EC 1.13.11.34). Catalysed by arachidonate 5-lipoxygenase: 124111845, 124113998, 124114830, 124115001, 124115002, 124123794, 124143720.
* Leukotriene A4 => Leukotriene B4. Leukotriene A4 + H2O <=> Leukotriene B4 (R03057, EC 3.3.2.6). Catalysed by leukotriene-A4 hydrolase: 124135577.
* Leukotriene B4 => 12-Keto-leukotriene B4. Leukotriene B4 + NAD+ <=> 12-Keto-leukotriene B4 + H+ + NADH (R03863, EC 1.3.1.48). Catalysed by prostaglandin reductase 3: 124143982; prostaglandin reductase 1: 124118139, 124133092, 124133858, 124133859, 124133860, 124133861, 124133899; prostaglandin reductase 2: 124151475.
* Leukotriene B4 => 12-Keto-leukotriene B4. Leukotriene B4 + NADP+ <=> 12-Keto-leukotriene B4 + H+ + NADPH (R03864, EC 1.3.1.48). Catalysed by prostaglandin reductase 3: 124143982; prostaglandin reductase 1: 124118139, 124133092, 124133858, 124133859, 124133860, 124133861, 124133899; prostaglandin reductase 2: 124151475.
* Leukotriene C4 => Leukotriene D4. Leukotriene C4 + H2O <=> Leukotriene D4 + L-Glutamate (R09875, EC 3.4.19.14). Catalysed by gamma-glutamyltranspeptidase / glutathione hydrolase / leukotriene-C4 hydrolase: 124115939, 124117927, 124124583, 124128147, 124145911, 124149698, 125379352.
* 5(S)-HPETE => 5(S)-HETE. 2 Glutathione + 5(S)-HPETE <=> Glutathione disulfide + 5(S)-HETE + H2O (R07034, EC 1.11.1.12). Catalysed by phospholipid-hydroperoxide glutathione peroxidase: 124116706.
* 12(S)-HPETE => 12(S)-HETE. 2 Glutathione + 12(S)-HPETE <=> Glutathione disulfide + 12(S)-HETE + H2O (R13043, EC 1.11.1.12). Catalysed by phospholipid-hydroperoxide glutathione peroxidase: 124116706.
* Arachidonate => 20-HETE. Arachidonate + [Reduced NADPH---hemoprotein reductase] + Oxygen <=> 20-HETE + [Oxidized NADPH---hemoprotein reductase] + H2O (R07041, EC 1.14.14.80). Catalysed by long-chain fatty acid omega-monooxygenase: 124115847, 124116310, 124131950, 124135569, 124140770.
* Arachidonate => 19(S)-HETE. Arachidonate + [Reduced NADPH---hemoprotein reductase] + Oxygen <=> 19(S)-HETE + [Oxidized NADPH---hemoprotein reductase] + H2O (R07046, EC 1.14.14.1, 1.14.14.80). Catalysed by cytochrome P450 family 2 subfamily J: 124113283, 124118458, 124118459, 124140343, 124140344, 124144343, 124144711, 124147838, 124147839, 124147840, 124152329; long-chain fatty acid omega-monooxygenase: 124115847, 124116310, 124131950, 124135569, 124140770.
* Arachidonate => 14,15-EET. Arachidonate + Oxygen + NADPH + H+ <=> 14,15-EET + NADP+ + H2O (R07048, EC 1.14.14.1). Catalysed by cytochrome P450 family 2 subfamily C: 124113633; cytochrome P450 family 2 subfamily J: 124113283, 124118458, 124118459, 124140343, 124140344, 124144343, 124144711, 124147838, 124147839, 124147840, 124152329.
* Arachidonate => 11,12-EET. Arachidonate + Oxygen + NADPH + H+ <=> 11,12-EET + NADP+ + H2O (R07050, EC 1.14.14.1). Catalysed by cytochrome P450 family 2 subfamily C: 124113633; cytochrome P450 family 2 subfamily J: 124113283, 124118458, 124118459, 124140343, 124140344, 124144343, 124144711, 124147838, 124147839, 124147840, 124152329.
* Arachidonate => 8,9-EET. Arachidonate + Oxygen + NADPH + H+ <=> 8,9-EET + NADP+ + H2O (R07051, EC 1.14.14.1). Catalysed by cytochrome P450 family 2 subfamily C: 124113633; cytochrome P450 family 2 subfamily J: 124113283, 124118458, 124118459, 124140343, 124140344, 124144343, 124144711, 124147838, 124147839, 124147840, 124152329.
* Arachidonate => 5,6-EET. Arachidonate + Oxygen + NADPH + H+ <=> 5,6-EET + NADP+ + H2O (R07052, EC 1.14.14.1). Catalysed by cytochrome P450 family 2 subfamily C: 124113633; cytochrome P450 family 2 subfamily J: 124113283, 124118458, 124118459, 124140343, 124140344, 124144343, 124144711, 124147838, 124147839, 124147840, 124152329.
* Arachidonate => 16(R)-HETE. Arachidonate + Oxygen + NADPH + H+ <=> 16(R)-HETE + NADP+ + H2O (R07054, EC 1.14.14.1). Catalysed by cytochrome P450 family 2 subfamily C: 124113633.
